Purine metabolism in unclassified Barnesiellaceae (metagenomic species pangenome msp_0870)
Subsystem of Gut microbiome atlas model msp_0870, a genome-scale metabolic model of unclassified Barnesiellaceae (metagenomic species pangenome msp_0870). It holds 62 reactions.
The model file names no subsystems; reactions are grouped by the subsystem or pathway that their identifiers have in BiGG, VMH, KEGG or MetaCyc, so a group may be only a fragment of its pathway.

reaction | equation | compartment | EC | gene rule | PMID
ATP phosphohydrolase (protein-secreting) | H2O + ATP → ADP + Phosphate + H+ | cytosol | 3.6.1.3, 3.6.1.5, 3.6.1.8, 3.6.1.15, 3.6.3.1, 3.6.3.2, 3.6.3.3, 3.6.3.4, 3.6.3.5, 3.6.3.6, 3.6.3.7, 3.6.3.8, 3.6.3.9, 3.6.3.10, 3.6.3.11, 3.6.3.12, 3.6.3.14, 3.6.3.15, 3.6.3.16, 3.6.3.17, 3.6.3.18, 3.6.3.19, 3.6.3.20, 3.6.3.21, 3.6.3.22, 3.6.3.23, 3.6.3.24, 3.6.3.25, 3.6.3.26, 3.6.3.27, 3.6.3.28, 3.6.3.29, 3.6.3.30, 3.6.3.31, 3.6.3.32, 3.6.3.33, 3.6.3.34, 3.6.3.35, 3.6.3.36, 3.6.3.37, 3.6.3.38, 3.6.3.39, 3.6.3.40, 3.6.3.41, 3.6.3.42, 3.6.3.43, 3.6.3.44, 3.6.3.46, 3.6.3.47, 3.6.3.48, 3.6.3.49, 3.6.3.50, 3.6.3.51, 3.6.3.52, 3.6.3.53, 3.6.4.1, 3.6.4.2, 3.6.4.3, 3.6.4.4, 3.6.4.5, 3.6.4.6, 3.6.4.7, 3.6.4.8, 3.6.4.9, 3.6.4.10, 3.6.4.11, 3.6.1.- | - | -
ATP pyrophosphate-lyase (cyclizing) | ATP → PPi + cAMP | cytosol | 4.6.1.1 | - | -
ATP:AMP phosphotransferase | ATP + AMP ⇌ 2 ADP | cytosol | 2.7.4.3 | - | -
AMP phosphoribohydrolase | H2O + AMP ⇌ ribose-5-phosphate + Adenine | cytosol | 3.2.2.4 | - | -
AMP:pyrophosphate phosphoribosyltransferase | PRPP + Adenine → PPi + AMP | cytosol | 2.4.2.7, 2.4.2.8 | - | -
Adenosine ribohydrolase | H2O + Adenosine ⇌ D-Ribose + Adenine | cytosol | 3.2.2.1, 3.2.2.7, 3.2.2.8 | - | -
Guanosine ribohydrolase | H2O + Guanosine ⇌ D-Ribose + Guanine | cytosol | 3.2.2.1, 3.2.2.8 | - | -
Inosine ribohydrolase | H2O + Inosine ⇌ D-Ribose + HYXN | cytosol | 3.2.2.1, 3.2.2.2, 3.2.2.8 | - | -
Xanthosine ribohydrolase | H2O + Xanthosine ⇌ D-Ribose + XAN | cytosol | 3.2.2.1, 3.2.2.8 | - | -
XMP:pyrophosphate phosphoribosyltransferase | PRPP + XAN → PPi + XMP | cytosol | 2.4.2.22, 2.4.2.8 | - | -
IMP:NAD+ oxidoreductase | H2O + NAD + IMP ⇌ NADH + H+ + XMP | cytosol | 1.1.1.205 | - | -
Xanthosine-5'-phosphate:ammonia ligase (AMP-forming) | ATP + NH3 + XMP ⇌ PPi + AMP + H+ + GMP | cytosol | 6.3.4.1, 6.3.5.2 | - | -
ATP:(d)GMP phosphotransferase | ATP + GMP ⇌ ADP + GDP | cytosol | 2.7.4.8 | - | -
Guanosine 5'-monophosphate phosphohydrolase | H2O + GMP → Phosphate + H+ + Guanosine | cytosol | 3.1.3.5, 3.1.3.5 | - | -
guanosine:orthophosphate ribosyltransferase | Phosphate + H+ + Guanosine ⇌ Guanine + Ribose 1-phosphate | cytosol | 2.4.2.1, 2.4.2.15 | - | -
GMP:pyrophosphate phosphoribosyltransferase | PRPP + Guanine → PPi + GMP | cytosol | 2.4.2.7, 2.4.2.8, 2.4.2.22 | - | -
Guanine aminohydrolase | H2O + H+ + Guanine → NH3 + XAN | cytosol | 3.5.4.3 | - | -
Xanthosine:orthophosphate ribosyltransferase | Phosphate + H+ + Xanthosine ⇌ XAN + Ribose 1-phosphate | cytosol | 2.4.2.1 | - | -
Adenosine:orthophosphate ribosyltransferase | Phosphate + H+ + Adenosine ⇌ Adenine + Ribose 1-phosphate | cytosol | 2.4.2.1 | - | -
Deoxyadenosine:orthophosphate ribosyltransferase | Phosphate + H+ + Deoxyadenosine ⇌ Adenine + deoxyribose-1-phosphate | cytosol | 2.4.2.1, 2.4.2.4 | - | -
Deoxyguanosine:orthophosphate ribosyltransferase | Phosphate + H+ + Deoxyguanosine ⇌ Guanine + deoxyribose-1-phosphate | cytosol | 2.4.2.1, 2.4.2.4 | - | -
Deoxyinosine:orthophosphate ribosyltransferase | Phosphate + H+ + Deoxyinosine ⇌ HYXN + deoxyribose-1-phosphate | cytosol | 2.4.2.1, 2.4.2.4 | - | -
IMP:pyrophosphate phosphoribosyltransferase | PRPP + HYXN → PPi + IMP | cytosol | 2.4.2.8 | - | -
Inosine 5'-monophosphate phosphohydrolase | H2O + IMP → Phosphate + H+ + Inosine | cytosol | 3.1.3.5, 3.1.3.5 | - | -
inosine:orthophosphate ribosyltransferase | Phosphate + H+ + Inosine ⇌ HYXN + Ribose 1-phosphate | cytosol | 2.4.2.1, 2.4.2.15 | - | -
IMP 1,2-hydrolase (decyclizing) | H2O + IMP ⇌ FAICAR | cytosol | 3.5.4.10 | - | -
IMP:L-aspartate ligase (GDP-forming) | GTP + L-Aspartate + IMP ⇌ Phosphate + GDP + 2 H+ + Adenylosuccinate | cytosol | 6.3.4.4 | - | -
N6-(1,2-Dicarboxyethyl)AMP AMP-lyase | Adenylosuccinate ⇌ AMP + Fumarate | cytosol | 4.3.2.2 | - | -
1-(5'-Phosphoribosyl)-5-amino-4-(N-succinocarboxamide)-imidazole | SAICAR ⇌ Fumarate + AICAR | cytosol | 4.3.2.2 | - | -
10-Formyltetrahydrofolate:5'-phosphoribosyl-5-amino-4- | 10-Formyltetrahydrofolate + AICAR → Tetrahydrofolate + FAICAR | cytosol | 2.1.2.3 | - | -
Xanthosine-5'-phosphate:L-glutamine amido-ligase (AMP-forming) | H2O + ATP + L-Glutamine + XMP → PPi + AMP + L-Glutamate + H+ + GMP | cytosol | 6.3.5.2 | - | -
Xanthosine 5'-phosphate phosphohydrolase | H2O + XMP → Phosphate + H+ + Xanthosine | cytosol | 3.1.3.5, 3.1.3.5 | - | -
Adenosine 5'-monophosphate phosphohydrolase | H2O + AMP → Phosphate + H+ + Adenosine | cytosol | 3.1.3.5, 3.1.3.5 | - | -
Guanosine 5'-triphosphate pyrophosphohydrolase | H2O + GTP → PPi + GMP | cytosol | 3.6.1.8, 3.6.1.19 | - | -
ATP:GTP 3'-pyrophosphotransferase | ATP + GTP → AMP + Guanosine 5'-triphosphate,3'-diphosphate | cytosol | 2.7.6.5 | - | -
Guanosine 3'-diphosphate 5'-triphosphate 5'-phosphohydrolase | H2O + Guanosine 5'-triphosphate,3'-diphosphate → Phosphate + H+ + Guanosine 3',5'-bis(diphosphate) | cytosol | 3.6.1.11, 3.6.1.40 | - | -
Guanosine-3',5'-bis(diphosphate) 3'-pyrophosphohydrolase | H2O + Guanosine 3',5'-bis(diphosphate) → PPi + GDP | cytosol | 3.1.7.2 | - | -
GTP:pyruvate O2-phosphotransferase | GDP + Phosphoenolpyruvate → Pyruvate + GTP | cytosol | 2.7.1.40 | - | -
GTP pyrophosphate-lyase (cyclizing) | GTP → PPi + cGMP | cytosol | 4.6.1.1, 4.6.1.2 | - | -
Inosine 5'-triphosphate pyrophosphohydrolase | H2O + ITP → PPi + IMP | cytosol | 3.6.1.8, 3.6.1.19 | - | -
ADPribose ribophosphohydrolase | H2O + ADPribose → AMP + ribose-5-phosphate | cytosol | 3.6.1.13 | - | -
5-Phosphoribosylamine:pyrophosphate phosphoribosyltransferase | H2O + L-Glutamine + PRPP → PPi + L-Glutamate + 5-Phosphoribosylamine | cytosol | 2.4.2.14 | - | -
5-Phospho-D-ribosylamine:glycine ligase (ADP-forming) | ATP + Glycine + 5-Phosphoribosylamine → ADP + Phosphate + H+ + GAR | cytosol | 6.3.4.13 | - | -
10-Formyltetrahydrofolate:5'-phosphoribosylglycinamide | 10-Formyltetrahydrofolate + GAR → H+ + Tetrahydrofolate + N-Formyl-GAR | cytosol | 2.1.2.2 | - | -
5'-Phosphoribosylformylglycinamide:L-glutamine amido-ligase | H2O + ATP + L-Glutamine + N-Formyl-GAR → ADP + Phosphate + L-Glutamate + H+ + 5'-Phosphoribosylformylglycinamidine | cytosol | 6.3.5.3 | - | -
2-(Formamido)-N1-(5-phosphoribosyl)acetamidine cyclo-ligase | ATP + 5'-Phosphoribosylformylglycinamidine ⇌ ADP + Phosphate + H+ + AIR | cytosol | 6.3.3.1 | - | -
XTP pyrophosphohydrolase | H2O + XTP → PPi + XMP | cytosol | 3.6.1.19 | - | -
2'-Deoxyinosine-5'-triphosphate pyrophosphohydrolase | H2O + dITP → PPi + dIMP | cytosol | 3.6.1.19 | - | -
2',3'-Cyclic AMP 3'-nucleotidohydrolase | H2O + 2',3'-Cyclic AMP → 3'-AMP | cytosol | 3.1.4.16 | - | -
3'-Adenosine monophosphate phosphohydrolase | H2O + 3'-AMP → Phosphate + H+ + Adenosine | cytosol | 3.1.3.6 | - | -
1-(5'-Phosphoribosyl)-5-amino-4-imidazolecarboxamide:pyrophosphate | PRPP + 5-Amino-4-imidazolecarboxyamide → PPi + AICAR | cytosol | 2.4.2.7 | - | -
1-(5-Phosphoribosyl)-5-amino-4-carboxyimidazole:L-aspartate ligase | ATP + L-Aspartate + 5'-Phosphoribosyl-4-carboxy-5-aminoimidazole → ADP + Phosphate + 2 H+ + SAICAR | cytosol | 6.3.2.6 | - | -
2',3'-Cyclic GMP 3'-nucleotidohydrolase | H2O + 2',3'-Cyclic GMP → Gp | cytosol | 3.1.4.16 | - | -
Guanosine 3'-phosphate phosphohydrolase | H2O + Gp → Phosphate + H+ + Guanosine | cytosol | 3.1.3.6 | - | -
5-carboxyamino-1-(5-phospho-D-ribosyl)imidazole carboxymutase | 5'-Phosphoribosyl-4-carboxy-5-aminoimidazole → H+ + 5-phosphoribosyl-5-carboxyaminoimidazole | cytosol | 5.4.99.18 | - | -
Ribonucleotide reductase: GDP | GDP + trdrd → H2O + dGDP + trdox | cytosol | 1.17.4.1 | - | -
dATP:pyruvate O2-phosphotransferase | Phosphoenolpyruvate + dGDP → Pyruvate + dGTP | cytosol | 2.7.1.40 | - | -
2'-Deoxyguanosine 5'-triphosphate pyrophosphohydrolase | H2O + dGTP → PPi + dGMP | cytosol | 3.6.1.19 | - | -
2'-Deoxyguanosine 5'-monophosphate phosphohydrolase | H2O + dGMP → Phosphate + H+ + Deoxyguanosine | cytosol | 3.1.3.5, 3.1.3.5 | - | -
dGTP triphosphohydrolase | H+ + Deoxyguanosine + Triphosphate → H2O + dGTP | cytosol | 3.1.5.1 | - | -
ATP:(d)GMP phosphotransferase | ATP + dGMP ⇌ ADP + dGDP | cytosol | 2.7.4.12, 2.7.4.8 | - | -
Ribonucleotide reductase: GTP | GTP + trdrd → H2O + dGTP + trdox | cytosol | 1.17.4.2 | - | -